Pathway: Cationic antimicrobial peptide (CAMP) resistance - Pandoraea sputorum
KEGG pathway pspu01503
Organism: Pandoraea sputorum (Prokaryotes > Bacteria > Betaproteobacteria > Pandoraea)
Genes are placed on KEGG's reference pathway by orthology. The organism may not use every step.
Only part of this genome's gene assignments is listed here.
Class: Human Diseases > Drug resistance: antimicrobial

Cationic antimicrobial peptides (CAMPs) play an important role in host defense against microbial infection and are key components of the innate immune response. These are found among all classes of life ranging from prokaryotes to humans. In addition to the natural peptides, thousands of synthetic variants have been produced. CAMPs weaken the integrity of the bacterial inner and outer membranes and subsequently kill bacterial cells. On the other hand, bacteria have developed a number of mechanisms against CAMPs. These resistance mechanisms include decreased affinity to CAMPs by substitution of anionic cell surface constituents with cationic molecules; biosynthesis and crosslinking of cell envelope components; external trapping mechanisms that bind or neutralize the CAMPs by direct secretion of proteins, or the release of CAMPs binding molecules from the host cell surface; membrane efflux pumps; and production of peptidases.

Interactions and regulation (reference wiring, genes placed by orthology):
NA29_09945 [acrA] binds NA29_00505 [tolC].
NA29_17345 [lpxA] activates KDO2-lipid A.

Genes:
NA29_17345: UDP-N-acetylglucosamine acyltransferase [K00677; EC 2.3.1.129]
NA29_24320: N-acetylmuramoyl-L-alanine amidase [K01448; EC 3.5.1.28]
NA29_09945: efflux transporter periplasmic adaptor subunit [K03585]
NA29_06395: disulfide bond formation protein DsbA [K03673; EC 1.8.4.15]
NA29_18805: peptidylprolyl isomerase [K03767; EC 5.2.1.8]
NA29_09885: peptidase [K04771; EC 3.4.21.107]
NA29_25015: serine peptidase [K04771; EC 3.4.21.107]
NA29_17665: UDP-4-amino-4-deoxy-L-arabinose-oxoglutarate aminotransferase [K10012; EC 2.4.2.53]
NA29_00505: hypothetical protein [K12340]
NA29_20930: lipid IVA palmitoyltransferase [K12973; EC 2.3.1.251]
NA29_17675: chitin deacetylase [K13014; EC 3.5.1.-]
